Organism: Mus musculus (translated from human by orthology)

Regulation collected from pathway and interaction resources:
1. Signalling regulators without a cited paper, each activates [this gene product]: Ets1, Fgf2, Ifng, Il1b, Il4 [Wang]
2. Signalling regulators without a cited paper, each inhibits [this gene product]: Maf, Myb [Wang]
3. Myb induces transcription of [this gene product] [ExTRI, GEREDB, JASPAR, RegNetwork, TRED, TRRUST, DoRothEA confidence A; PMID 10477683, 7721782, 9419419, 9566892, 9786929]
4. Ets1 (Protein C-ets-1) induces transcription of [this gene product] [ExTRI, NTNU.Curated, RegNetwork, TFactS, TRED, TRRD, TRRUST, DoRothEA confidence A; PMID 14507917, 9786929]
5. Maf (Transcription factor Maf) induces transcription of [this gene product] [ExTRI, GEREDB, Pavlidis2021; PMID 17897790, 9566892]
6. Ar (Androgen receptor) regulates transcription of [this gene product] [HTRIdb; PMID 20610535]
7. Ets2 (Protein C-ets-2) induces transcription of [this gene product] [ExTRI, RegNetwork, TFactS, TRED, TRRD, TRRUST, DoRothEA confidence A; PMID 14507917]
8. Irx1 (Iroquois-class homeodomain protein IRX-1) induces transcription of [this gene product] [SIGNOR; PMID 20440264]
9. Binding partners, no direction known: [this gene product] [BioGRID, HINT, HPRD; PMID 22932899, 18495788, 28393915, 29170370, 31650956, 33109610, 35304871]

Target: Anpep
Identifier: P97449
Protein name: Aminopeptidase N